Organism: Winogradskyella arenosi. Proteins placed by automatic annotation (unreviewed entries).

Sub-pathway: pyridoxine 5'-phosphate from D-erythrose 4-phosphate
Step 3 of 5: phosphoserine transaminase (EC 2.6.1.52). Genes: serC (DFQ08_104214, A0A368ZI43)
  4-(phosphooxy)-L-threonine + 2-oxoglutarate = (R)-3-hydroxy-2-oxo-4-phosphooxybutanoate + L-glutamate [RHEA:16573]
  O-phospho-L-serine + 2-oxoglutarate = 3-phosphooxypyruvate + L-glutamate [RHEA:14329]
Step 5 of 5: pyridoxine 5'-phosphate synthase (EC 2.6.99.2). Genes: pdxJ (DFQ08_101795, A0A368ZJT8)
  3-amino-2-oxopropyl phosphate + 1-deoxy-D-xylulose 5-phosphate = pyridoxine 5'-phosphate + phosphate + 2 H2O + H(+) [RHEA:15265]

Pathway: pyridoxine 5'-phosphate biosynthesis (cofactor biosynthesis) in Winogradskyella arenosi.
